# One carbon pool by folate - Guptibacillus hwajinpoensis
KEGG pathway phj00670
Organism: Guptibacillus hwajinpoensis (Prokaryotes > Bacteria > Bacilli > Guptibacillus)
Genes are placed on KEGG's reference pathway by orthology. The organism may not use every step.
Class: Metabolism > Metabolism of cofactors and vitamins

[Betaine biosynthesis, choline => betaine (module M00555, complete in this genome)]
(1) Choline => Betaine aldehyde. Choline + Acceptor <=> Betaine aldehyde + Reduced acceptor (R01025, EC 1.1.99.1). Catalysed by choline dehydrogenase: betA (LC071_06680).
(2) Betaine aldehyde => Betaine. Betaine aldehyde + NAD+ + H2O <=> Betaine + NADH + 2 H+ (R02565, EC 1.2.1.8). Catalysed by betaine-aldehyde dehydrogenase: betB (LC071_06685). Alternatively: Betaine aldehyde + NADP+ + H2O <=> Betaine + NADPH + 2 H+ (R02566, EC 1.2.1.8). Catalysed by betaine-aldehyde dehydrogenase: betB.

[C1-unit interconversion, prokaryotes (module M00140, partly present)]
(1) Tetrahydrofolate <=> 5,10-Methylenetetrahydrofolate. 5,10-Methylenetetrahydrofolate + Glycine + H2O <=> Tetrahydrofolate + L-Serine (R00945, EC 2.1.2.1). Catalysed by glycine hydroxymethyltransferase: glyA (LC071_10430).
(2) 5,10-Methylenetetrahydrofolate <=> 5,10-Methenyltetrahydrofolate. 5,10-Methylenetetrahydrofolate + NADP+ <=> 5,10-Methenyltetrahydrofolate + NADPH (R01220, EC 1.5.1.5). Catalysed by methylenetetrahydrofolate dehydrogenase (NADP+) / methenyltetrahydrofolate cyclohydrolase: LC071_02225.
(3) 5,10-Methenyltetrahydrofolate <=> 10-Formyltetrahydrofolate. 5,10-Methenyltetrahydrofolate + H2O <=> 10-Formyltetrahydrofolate + H+ (R01655, EC 3.5.4.9). Catalysed by methylenetetrahydrofolate dehydrogenase (NADP+) / methenyltetrahydrofolate cyclohydrolase: LC071_02225.
(4) 10-Formyltetrahydrofolate <=> Tetrahydrofolate. Reaction R00943. No gene is listed for this step.

[Further reactions]
- Betaine => N,N-Dimethylglycine. Betaine + L-Homocysteine <=> N,N-Dimethylglycine + L-Methionine (R02821, EC 2.1.1.5). Catalysed by betaine-homocysteine S-methyltransferase: LC071_01415.
- L-Cystathionine => L-Cysteine. L-Cystathionine + H2O <=> L-Cysteine + Ammonia + 2-Oxobutanoate (R01001, EC 4.4.1.1). Catalysed by cystathionine gamma-lyase / homocysteine desulfhydrase: LC071_04670.
- L-Methionine => S-Adenosyl-L-methionine. Orthophosphate + Diphosphate + S-Adenosyl-L-methionine <=> ATP + L-Methionine + H2O (R00177, EC 2.5.1.6). Catalysed by S-adenosylmethionine synthetase: metK (LC071_06140).
- 5-Methyltetrahydrofolate <=> Tetrahydrofolate. 5-Methyltetrahydrofolate + L-Homocysteine <=> Tetrahydrofolate + L-Methionine (R00946, EC 2.1.1.13). Catalysed by 5-methyltetrahydrofolate--homocysteine methyltransferase: metH (LC071_04080); methionine synthase / methylenetetrahydrofolate reductase (NADH): LC071_04075.
- Tetrahydrofolate <=> 5,10-Methylenetetrahydrofolate. [Protein]-S8-aminomethyldihydrolipoyllysine + Tetrahydrofolate <=> Dihydrolipoylprotein + 5,10-Methylenetetrahydrofolate + Ammonia (R04125, EC 2.1.2.10). Catalysed by glycine cleavage system T protein (aminomethyltransferase): gcvT (LC071_03740).
- 5,10-Methylenetetrahydrofolate <=> Dihydrofolate. dUMP + 5,10-Methylenetetrahydrofolate <=> Dihydrofolate + dTMP (R02101, EC 2.1.1.45). Catalysed by thymidylate synthase: LC071_00475.
- Dihydrofolate <=> Tetrahydrofolate. Tetrahydrofolate + NAD+ <=> Dihydrofolate + NADH + H+ (R00936, EC 1.5.1.3). Catalysed by dihydrofolate reductase: LC071_00480.
- Dihydrofolate <=> Tetrahydrofolate. Tetrahydrofolate + NADP+ <=> Dihydrofolate + NADPH + H+ (R00939, EC 1.5.1.3). Catalysed by dihydrofolate reductase: LC071_00480.
- 5,10-Methylenetetrahydrofolate => 5-Methyltetrahydrofolate. 5-Methyltetrahydrofolate + NAD+ <=> 5,10-Methylenetetrahydrofolate + NADH + H+ (R07168, EC 1.5.1.54). Catalysed by methionine synthase / methylenetetrahydrofolate reductase (NADH): LC071_04075.
- 5,10-Methenyltetrahydrofolate => Folinic acid. Folinic acid <=> 5,10-Methenyltetrahydrofolate + H2O (R02300, EC 2.1.2.10). Catalysed by glycine cleavage system T protein (aminomethyltransferase): gcvT.
- Folinic acid => 5,10-Methenyltetrahydrofolate. ATP + Folinic acid + H+ <=> ADP + Orthophosphate + 5,10-Methenyltetrahydrofolate (R02301, EC 6.3.3.2). Catalysed by 5-formyltetrahydrofolate cyclo-ligase: LC071_03955.
- 5,10-Methenyltetrahydrofolate => Tetrahydrofolate. 5'-Phosphoribosylglycinamide + 5,10-Methenyltetrahydrofolate + H2O <=> 5'-Phosphoribosyl-N-formylglycinamide + Tetrahydrofolate (R04326, EC 2.1.2.2). Catalysed by phosphoribosylglycinamide formyltransferase 1: purN (LC071_13550).
- 10-Formyltetrahydrofolate => Tetrahydrofolate. 10-Formyltetrahydrofolate + H2O <=> Formate + Tetrahydrofolate (R00944, EC 3.5.1.10). Catalysed by formyltetrahydrofolate deformylase: purU (LC071_07780).
- 10-Formyltetrahydrofolate <=> Tetrahydrofolate. 10-Formyltetrahydrofolate + 5'-Phosphoribosylglycinamide <=> Tetrahydrofolate + 5'-Phosphoribosyl-N-formylglycinamide (R04325, EC 2.1.2.2). Catalysed by phosphoribosylglycinamide formyltransferase 1: purN.
- 10-Formyltetrahydrofolate <=> Tetrahydrofolate. 10-Formyltetrahydrofolate + 1-(5'-Phosphoribosyl)-5-amino-4-imidazolecarboxamide <=> Tetrahydrofolate + 1-(5'-Phosphoribosyl)-5-formamido-4-imidazolecarboxamide (R04560, EC 2.1.2.3). Catalysed by phosphoribosylaminoimidazolecarboxamide formyltransferase / IMP cyclohydrolase: purH (LC071_13555).
- L-Homocysteine => L-Methionine. S-Methyl-L-methionine + L-Homocysteine <=> 2 L-Methionine (R11063, EC 2.1.1.10). Catalysed by homocysteine S-methyltransferase: mmuM (LC071_11310).
- Folate => Tetrahydrofolate. Tetrahydrofolate + 2 NAD+ <=> Folate + 2 NADH + 2 H+ (R00937, EC 1.5.1.3). Catalysed by dihydrofolate reductase: LC071_00480.
- Folate => Tetrahydrofolate. Tetrahydrofolate + 2 NADP+ <=> Folate + 2 NADPH + 2 H+ (R00940, EC 1.5.1.3). Catalysed by dihydrofolate reductase: LC071_00480.
- Folate <=> Dihydrofolate. Dihydrofolate + NAD+ <=> Folate + NADH + H+ (R02235, EC 1.5.1.3). Catalysed by dihydrofolate reductase: LC071_00480.
- Folate <=> Dihydrofolate. Dihydrofolate + NADP+ <=> Folate + NADPH + H+ (R02236, EC 1.5.1.3). Catalysed by dihydrofolate reductase: LC071_00480.

[Other genes on the map]
- gcvPA (LC071_03735): aminomethyl-transferring glycine dehydrogenase subunit GcvPA [K00282; EC 1.4.4.2]
- gcvPB (LC071_03730): aminomethyl-transferring glycine dehydrogenase subunit GcvPB [K00283; EC 1.4.4.2]
- lpdA (LC071_03515): dihydrolipoyl dehydrogenase [K00382; EC 1.8.1.4]
- LC071_15245: NAD(P)/FAD-dependent oxidoreductase [K00382; EC 1.8.1.4]
- lpdA (LC071_21150): dihydrolipoyl dehydrogenase [K00382; EC 1.8.1.4]
- gcvH (LC071_07320): glycine cleavage system protein GcvH [K02437]

[Modules complete in this genome]
- Betaine biosynthesis, choline => betaine (M00555)
- Glycine cleavage system (M00621)
